Organism: Letharia lupina. Proteins placed by automatic annotation (unreviewed entries).

Sub-pathway: phosphatidylglycerol from CDP-diacylglycerol
Step 1 of 2: CDP-diacylglycerol--glycerol-3-phosphate 1-phosphatidyltransferase (EC 2.7.8.5). Genes: HO133_000407 (A0A8H6FD78)
  a CDP-1,2-diacyl-sn-glycerol + sn-glycerol 3-phosphate = a 1,2-diacyl-sn-glycero-3-phospho-(1'-sn-glycero-3'-phosphate) + CMP + H(+) [RHEA:12593]

Pathway: phosphatidylglycerol biosynthesis (phospholipid metabolism) in Letharia lupina.
